Vesicle trafficking > SNARE target membrane recognition and fusion complexes > maintenance and regulation > VPS45 regulator protein
Ostreococcus lucimarinus, MapMan bin assignment (Mercator4 X4, Ensembl Plants 39)

Identifier: 22.8.7.1
Parent bin: Vesicle trafficking > SNARE target membrane recognition and fusion complexes > maintenance and regulation

Genes assigned to this bin (1):
- OSTLU_49379 (hypothetical protein)
